Organism: Lotus japonicus
Source: MapMan bin assignment (MapMan store resource 543)

Purine transporter (3):
lotjagi1g1v0234500, lotjagi1g1v0309100, lotjagi1g1v0454500

Transporter (14):
lotjagi1g1v0066300, lotjagi1g1v0183400, lotjagi1g1v0362000, lotjagi2g1v0315800, lotjagi2g1v0328000, lotjagi3g1v0173500, lotjagi3g1v0480300, lotjagi4g1v0162800, lotjagi4g1v0238500, lotjagi4g1v0378700, lotjagi5g1v0022900, lotjagi5g1v0034500_lc, lotjagi5g1v0321700, lotjagi6g1v0321500

MapMan bin: Solute transport > carrier-mediated transport > APC superfamily > NCS-2 family
Identifier: 24.2.3.3
Parent bin: Solute transport > carrier-mediated transport > APC superfamily
Child terms with annotated genes: Solute transport > carrier-mediated transport > APC superfamily > NCS-2 family > purine transporter (AZG) (3); Solute transport > carrier-mediated transport > APC superfamily > NCS-2 family > solute transporter (NAT) (14)
